DTTP biosynthesis in Paraglaciecola mesophila

Class: Pyrimidine metabolism. Proteins placed by automatic annotation (unreviewed entries).

Member: thymidylate synthase (EC 2.1.1.45). Genes: thyA (FX988_03073, A0A857JL76)
  dUMP + (6R)-5,10-methylene-5,6,7,8-tetrahydrofolate = 7,8-dihydrofolate + dTMP [RHEA:12104]
